Organism: Oryza sativa ssp. japonica
Source: MapMan bin assignment (PLAZA 5.0)

Genes assigned to this bin (1):
- LOC4341920 (cytoplasmic 60S subunit biogenesis factor REI1 homolog 1)

MapMan bin: Protein biosynthesis > ribosome biogenesis > large ribosomal subunit (LSU) > LSU processome > 60S ribosomal subunit cytoplasmic maturation > maturation factor (REIL)
Identifier: 17.1.2.2.3.2
Parent bin: Protein biosynthesis > ribosome biogenesis > large ribosomal subunit (LSU) > LSU processome > 60S ribosomal subunit cytoplasmic maturation
